MapMan bin: Lipid metabolism > glycerolipid biosynthesis > phosphatidylethanolamine > CDP-ethanolamine pathway > serine decarboxylase
Species: Olea europaea
Database: MapMan bin assignment (PLAZA 5.0)
Identifier: 5.2.4.1.1
Parent bin: Lipid metabolism > glycerolipid biosynthesis > phosphatidylethanolamine > CDP-ethanolamine pathway

Genes assigned to this bin (1):
- Oeu046017.1
